# alpha-Linolenic acid metabolism - Streptomyces qaidamensis
KEGG pathway stsi00592
Organism: Streptomyces qaidamensis (Prokaryotes > Bacteria > Actinomycetota > Streptomyces)
Derived from the reference map by orthology, which does not show that the pathway is active here.
Class: Metabolism > Lipid metabolism

Reactions
3-Oxo-OPC8-CoA => OPC6-CoA. OPC6-CoA + Acetyl-CoA <=> CoA + 3-Oxo-OPC8-CoA (R07891, EC 2.3.1.16). Catalysed by acetyl-CoA acyltransferase: A4E84_00840, A4E84_06445, A4E84_12140, A4E84_30880.
3-Oxo-OPC6-CoA => OPC4-CoA. OPC4-CoA + Acetyl-CoA <=> CoA + 3-Oxo-OPC6-CoA (R07895, EC 2.3.1.16). Catalysed by acetyl-CoA acyltransferase: A4E84_00840, A4E84_06445, A4E84_12140, A4E84_30880.
3-Oxo-OPC4-CoA => (+)-7-Isojasmonic acid CoA. (+)-7-Isojasmonic acid CoA + Acetyl-CoA <=> CoA + 3-Oxo-OPC4-CoA (R07899, EC 2.3.1.16). Catalysed by acetyl-CoA acyltransferase: A4E84_00840, A4E84_06445, A4E84_12140, A4E84_30880.
